RNA processing > pre-RNA splicing > U12-type-intron-specific minor spliceosome > U11/U12 small nuclear ribonucleoprotein particle (snRNP) > protein factor (U11/U12-25K)
Chenopodium quinoa, MapMan bin assignment (MapMan store resource 546)

Identifier: 16.1.2.2.2
Parent bin: RNA processing > pre-RNA splicing > U12-type-intron-specific minor spliceosome > U11/U12 small nuclear ribonucleoprotein particle (snRNP)

Genes assigned to this bin (2):
- aur62036745-ra
- aur62013855-ra
